Fatty acid beta-oxidation in Neptunomonas qingdaonensis

Class: Lipid metabolism. Proteins placed by automatic annotation (unreviewed entries).

Member: long-chain-acyl-CoA dehydrogenase (EC 1.3.8.8); medium-chain acyl-CoA dehydrogenase (EC 1.3.8.7). Genes: SAMN05216175_10380 (A0A1I2NZ06)
  a long-chain 2,3-saturated fatty acyl-CoA + oxidized [electron-transfer flavoprotein] + H(+) = a long-chain (2E)-enoyl-CoA + reduced [electron-transfer flavoprotein] [RHEA:17721]
  a medium-chain 2,3-saturated fatty acyl-CoA + oxidized [electron-transfer flavoprotein] + H(+) = a medium-chain (2E)-enoyl-CoA + reduced [electron-transfer flavoprotein] [RHEA:14477]
Member: acetyl-CoA C-acyltransferase (EC 2.3.1.16). Genes: fadA (SAMN05216175_111109, A0A1I2U1G2)
  an acyl-CoA + acetyl-CoA = a 3-oxoacyl-CoA + CoA [RHEA:21564]
Member: 3-hydroxyacyl-CoA dehydrogenase (EC 1.1.1.35). Genes: SAMN05216175_111108 (A0A1I2TZE5)
  a (3S)-3-hydroxyacyl-CoA + NAD(+) = a 3-oxoacyl-CoA + NADH + H(+) [RHEA:22432]
Other members. Genes: SAMN05216175_10325 (A0A1I2NQD7)
